Organism: Thermoanaerobacterium saccharolyticum JW/SL-YS485. Proteins placed by automatic annotation (unreviewed entries).

Member: glycine hydroxymethyltransferase (EC 2.1.2.1). Genes: glyA (Tsac_1185, I3VUK1)
  (6R)-5,10-methylene-5,6,7,8-tetrahydrofolate + glycine + H2O = (6S)-5,6,7,8-tetrahydrofolate + L-serine [RHEA:15481]
Member: methylenetetrahydrofolate reductase (NADH) (EC 1.5.1.54); methylenetetrahydrofolate reductase [NAD(P)H] (EC 1.5.1.20). Genes: Tsac_1396 (I3VV58)
  (6S)-5-methyl-5,6,7,8-tetrahydrofolate + NAD(+) = (6R)-5,10-methylene-5,6,7,8-tetrahydrofolate + NADH + H(+) [RHEA:19821]
Member: formate--tetrahydrofolate ligase (EC 6.3.4.3). Genes: fhs (Tsac_0941, I3VTW2)
  (6S)-5,6,7,8-tetrahydrofolate + formate + ATP = (6R)-10-formyltetrahydrofolate + ADP + phosphate [RHEA:20221]
Member: methenyltetrahydrofolate cyclohydrolase (EC 3.5.4.9); methylenetetrahydrofolate dehydrogenase (NADP(+)) (EC 1.5.1.5). Genes: folD (Tsac_1928, I3VWN7)
  (6R)-5,10-methenyltetrahydrofolate + H2O = (6R)-10-formyltetrahydrofolate + H(+) [RHEA:23700]
  (6R)-5,10-methylene-5,6,7,8-tetrahydrofolate + NADP(+) = (6R)-5,10-methenyltetrahydrofolate + NADPH [RHEA:22812]

Pathway: tetrahydrofolate interconversion (one-carbon metabolism) in Thermoanaerobacterium saccharolyticum JW/SL-YS485.
